Ac/N-end rule pathway in Cladosiphon okamuranus
Subsystem of cokagem C.okamuranus carotenoid curated, a genome-scale metabolic model of Cladosiphon okamuranus. It holds 6 reactions and 7 genes.

1. methionine aminopeptidase (RXN-17873)
   an N-terminal-L-methionyl-L-alanyl-[protein] + H2O => L-methionine + an N-terminal L-alanyl-[protein]  (cytosol)
   Genes: (g4683.t1) or (g15305.t1) or (g5068.t1) or (g6109.t1) or (g12697.t1) or (g19238.t1) or (g12697.t2)

2. methionine aminopeptidase (RXN-17874)
   an N-terminal-L-methionyl-L-cysteinyl-[protein] + H2O => an N-terminal L-cysteinyl-[protein] + L-methionine  (cytosol)
   Genes: (g4683.t1) or (g15305.t1) or (g5068.t1) or (g6109.t1) or (g12697.t1) or (g19238.t1) or (g12697.t2)

3. methionine aminopeptidase (RXN-17875)
   an N-terminal-L-methionyl-glycyl-[protein] + H2O => an N-terminal glycyl-[protein] + L-methionine  (cytosol)
   Genes: (g4683.t1) or (g15305.t1) or (g5068.t1) or (g6109.t1) or (g12697.t1) or (g19238.t1) or (g12697.t2)

4. methionine aminopeptidase (RXN-17876)
   H2O + an N-terminal-L-methionyl-L-seryl-[protein] => L-methionine + an N-terminal L-seryl-[protein]  (cytosol)
   Genes: (g4683.t1) or (g15305.t1) or (g5068.t1) or (g6109.t1) or (g12697.t1) or (g19238.t1) or (g12697.t2)

5. methionine aminopeptidase (RXN-17877)
   H2O + an N-terminal-L-methionyl-L-threonyl-[protein] => an N-terminal L-threonyl-[protein] + L-methionine  (cytosol)
   Genes: (g4683.t1) or (g15305.t1) or (g5068.t1) or (g6109.t1) or (g12697.t1) or (g19238.t1) or (g12697.t2)

6. methionine aminopeptidase (RXN-17878)
   an N-terminal-L-methionyl-L-valyl-[protein] + H2O => an N-terminal L-valyl-[protein] + L-methionine  (cytosol)
   Genes: (g4683.t1) or (g15305.t1) or (g5068.t1) or (g6109.t1) or (g12697.t1) or (g19238.t1) or (g12697.t2)